# Multi-process regulation > calcium-dependent signalling > SnRK2-interacting calcium sensor activities > SRC2-clade calcium sensor

Organism: Tripterygium wilfordii
Source: MapMan bin assignment (PLAZA 5.0)

Genes assigned to this bin (1):
- TWI09G0577

Identifier: 27.7.3.4
Parent bin: Multi-process regulation > calcium-dependent signalling > SnRK2-interacting calcium sensor activities
